One subsystem of EMBL GEMs Aeromonas salmonicida subsp salmonicida A449, a genome-scale metabolic model of Aeromonas salmonicida subsp salmonicida A449: 4 reactions and 3 genes.
The model file names no subsystems; reactions are grouped by the subsystem or pathway that their identifiers have in BiGG, VMH, KEGG or MetaCyc, so a group may be only a fragment of its pathway.

1. Acyl Carrier Protein Synthase, EC 3.6.1.-
   CoA + H2O => 2 H+ + Pantetheine 4'-phosphate + Adenosine 3',5'-bisphosphate  (cytosol)
   Genes: WP_005311022.1

2. Oxygen Independent coproporphyrinogen-III oxidase
   2 S-Adenosyl-L-methionine + Coproporphyrinogen III + 2 NADPH + 2 Ferredoxin (oxidized form 4:2) => 2 CO2 + 2 5'-Deoxyadenosine + 2 H+ + 2 L-Methionine + 2 NADP+ + Protoporphyrinogen IX + 2 Ferredoxin (reduced form 4:2)  (cytosol)
   Genes: WP_005314700.1

3. 5,10-methylenetetrahydrofolate reductase (FADH2), EC 1.7.99.5
   FADH2 + H+ + 5,10-Methylenetetrahydrofolate => 5-Methyltetrahydrofolate + FAD  (cytosol)

4. Phosphopantothenate-cysteine ligase, EC 6.3.2.5
   D-4'-Phosphopantothenate + CTP + L-Cysteine => N-((R)-4-Phosphopantothenoyl)-L-cysteine + CDP + H+ + Phosphate  (cytosol)
   Genes: WP_005321282.1

Subsystem: Vitamins and Cofactor Biosynthesis